Homologous recombination - Nocardioides seonyuensis
KEGG pathway nsn03440
Organism: Nocardioides seonyuensis (Prokaryotes > Bacteria > Actinomycetota > Nocardioides)
Genes are placed on KEGG's reference pathway by orthology. The organism may not use every step.
Only part of this genome's gene assignments is listed here.
Class: Genetic Information Processing > Replication and repair

[Genes]
  EXE58_00655: polyribonucleotide nucleotidyltransferase [K00962; EC 2.7.7.8]
  ruvC (EXE58_18535): crossover junction endodeoxyribonuclease RuvC [K01159; EC 3.1.21.10]
  EXE58_03150: helicase DnaB [K02314; EC 5.6.2.3]
  EXE58_04820: helicase DnaB [K02314; EC 5.6.2.3]
  dnaB (EXE58_08220): replicative DNA helicase [K02314; EC 5.6.2.3]
  EXE58_14975: DNA primase [K02316; EC 2.7.7.101]
  polA (EXE58_16375): DNA polymerase I [K02335; EC 2.7.7.7]
  dnaE (EXE58_19210): DNA polymerase III subunit alpha [K02337; EC 2.7.7.7]
  EXE58_08010: DNA polymerase III subunit beta [K02338; EC 2.7.7.7]
  holA (EXE58_14590): DNA polymerase III subunit delta [K02340; EC 2.7.7.7]
  EXE58_06155: DNA polymerase III subunit delta' [K02341; EC 2.7.7.7]
  EXE58_00460: DEDD exonuclease domain-containing protein [K02342; EC 2.7.7.7]
  EXE58_11205: DNA polymerase III subunit epsilon [K02342; EC 2.7.7.7]
  EXE58_06730: DNA polymerase III subunit gamma and tau [K02343; EC 2.7.7.7]
  ruvA (EXE58_18530): holliday junction DNA helicase RuvA [K03550]
  ruvB (EXE58_18525): Holliday junction branch migration DNA helicase RuvB [K03551; EC 5.6.2.4]
  recA (EXE58_16150): recombination protein RecA [K03553]
  recD (EXE58_06995): exodeoxyribonuclease V subunit alpha [K03581; EC 3.1.11.5]
  EXE58_06990: exodeoxyribonuclease V subunit beta [K03582; EC 3.1.11.5]
  recC (EXE58_06985): exodeoxyribonuclease V subunit gamma [K03583; EC 3.1.11.5]
  recO (EXE58_14890): DNA repair protein RecO (recombination protein O) [K03584]
  recF (EXE58_08000): DNA replication and repair protein RecF [K03629]
  recN (EXE58_17265): DNA repair protein RecN (Recombination protein N) [K03631]
  EXE58_07705: DEAD/DEAH box helicase [K03654; EC 5.6.2.4]
  EXE58_01040: ATP-dependent DNA helicase RecG [K03655; EC 5.6.2.4]
  pcrA (EXE58_12500): DNA helicase PcrA [K03657; EC 5.6.2.4]
  EXE58_13520: ATP-dependent helicase [K03657; EC 5.6.2.4]
  EXE58_13545: ATP-dependent DNA helicase UvrD2 [K03657; EC 5.6.2.4]
  EXE58_17015: primosomal protein N' [K04066; EC 5.6.2.4]
  recR (EXE58_06720): recombination protein RecR [K06187]
